A KEGG organism pathway
Organism: Catenulispora acidiphila (Prokaryotes > Bacteria > Actinomycetota > Catenulispora)
Projected from a reference pathway through KEGG orthologs, so not all of it need apply to this organism.

Interactions and regulation (reference wiring, genes placed by orthology)
* D-Glucose is linked to Caci_8114 [crr] (relation type not given).
* Caci_8114 [crr] is linked to D-Glucose 6-phosphate (relation type not given).
* Caci_5272 [fruK] is linked to beta-D-Fructose 1,6-bisphosphate (relation type not given).
* N-Acetyl-D-glucosamine is linked to Caci_8111 [nagE] (relation type not given).
* Caci_8111 [nagE] is linked to N-Acetyl-D-glucosamine 6-phosphate (relation type not given).
* Maltose/D-Glucose is linked to Caci_8114 [crr] (relation type not given).
* Caci_8114 [crr] is linked to Maltose 6'-phosphate/D-Glucose 6-phosphate (relation type not given).
* Arbutin/Salicin/Cellobiose is linked to Caci_8114 [crr] (relation type not given).
* Caci_8114 [crr] is linked to Arbutin 6-phosphate/Salicin 6-phosphate/6-Phospho-beta-D-glucosyl-(1,4)-D-glucose (relation type not given).
* alpha,alpha-Trehalose is linked to Caci_8114 [crr] (relation type not given).
* Caci_8114 [crr] is linked to alpha,alpha'-Trehalose 6-phosphate (relation type not given).
* N-Acetylmuramate is linked to Caci_8114 [crr] (relation type not given).
* Caci_8114 [crr] is linked to N-Acetylmuramic acid 6-phosphate (relation type not given).
* Mannitol is linked to Caci_5269 [cmtB]/Caci_5271 [mtlA] (relation type not given).
* Caci_5269 [cmtB]/Caci_5271 [mtlA] is linked to D-Mannitol 1-phosphate (relation type not given).

Genes
* Caci_5272: 1-phosphofructokinase [K00882; EC 2.7.1.56]
* Caci_8114: sugar PTS system EIIA component [K02777; EC 2.7.1.-]
* Caci_5269: mannitol PTS system EIIA component [K02798; EC 2.7.1.197]
* Caci_5271: mannitol PTS system EIICBA or EIICB component [K02800; EC 2.7.1.197]
* Caci_8111: N-acetylglucosamine PTS system EIICBA or EIICB component [K02804; EC 2.7.1.193]
* Caci_1103: multiphosphoryl transfer protein [K23993; EC 2.7.3.9, 2.7.1.202]

The pathway described above: Phosphotransferase system (PTS) - Catenulispora acidiphila
KEGG pathway cai02060
Class: Environmental Information Processing > Membrane transport

The phosphoenolpyruvate (PEP)-dependent phosphotransferase system (PTS) is a major mechanism used by bacteria for uptake of carbohydrates, particularly hexoses, hexitols, and disaccharides, where the source of energy is from PEP. The PTS consists of two general components, enzyme I (EI) and histidine phosphocarrier protein (HPr), and of membrane-bound sugar specific permeases (enzymes II). Each enzyme II (EII) complex consists of one or two hydrophobic integral membrane domains (domains C and D) and two hydrophilic domains (domains A and B). EII complexes may exist as distinct proteins or as a single multidomain protein. The PTS catalyzes the uptake of carbohydrates and their conversion into their respective phosphoesters during transport. There are four successive phosphoryl transfers in the PTS. Initial autophosphorylation of EI, using PEP as a substrate, is followed by transfer of the phosphoryl group from EI to HPr. EIIA catalyzes the self-phosphoryl transfer from HPr after which the phosphoryl group is transferred to histidine or cysteine residues of EIIB. The sugar is transported through the membrane-bound EIIC and is phosphorylated by the appropriate sugar-specific EIIB.
